Tricarboxylic acid cycle in Desulfacinum infernum DSM 9756

Class: Carbohydrate metabolism. Proteins placed by automatic annotation (unreviewed entries).

Sub-pathway: isocitrate from oxaloacetate
Step 1 of 2: citrate synthase (unknown stereospecificity) (EC 2.3.3.16); citrate (Si)-synthase (EC 2.3.3.1). Genes: SAMN02745206_02137 (A0A1M5C881)
  oxaloacetate + acetyl-CoA + H2O = citrate + CoA + H(+) [RHEA:16845]
Step 2 of 2: aconitate hydratase (EC 4.2.1.3). Genes: SAMN02745206_00423 (A0A1M4U9Y2)
  citrate = D-threo-isocitrate [RHEA:10336]

Sub-pathway: succinate from succinyl-CoA (ligase route)
Step 1 of 1: succinate--CoA ligase (ADP-forming) (EC 6.2.1.5); succinate--CoA ligase (GDP-forming) (EC 6.2.1.4). Genes: sucD (SAMN02745206_00954, A0A1M4X1D3), sucC (SAMN02745206_00953, A0A1M4X1P8)
  succinate + ATP + CoA = succinyl-CoA + ADP + phosphate [RHEA:17661]
  GTP + succinate + CoA = succinyl-CoA + GDP + phosphate [RHEA:22120]

Sub-pathway: fumarate from succinate (eukaryal route)
Step 1 of 1: succinate dehydrogenase (EC 1.3.5.1). Genes: SAMN02745206_00470 (A0A1M4UG01), SAMN02745206_02489 (A0A1M5DPZ7)
  a quinone + succinate = fumarate + a quinol [RHEA:40523]

Sub-pathway: (S)-malate from fumarate
Step 1 of 1: fumarate hydratase (EC 4.2.1.2). Genes: fumC (SAMN02745206_00304, A0A1M4TK57)
  (S)-malate = fumarate + H2O [RHEA:12460]

Not placed at a step:
Other members. Genes: SAMN02745206_00469 (A0A1M4UGF6)
